Pathway: Galactose metabolism - Leeuwenhoekiella palythoae
KEGG pathway lpal00052
Organism: Leeuwenhoekiella palythoae (Prokaryotes > Bacteria > Bacteroidota > Leeuwenhoekiella)
The steps and any description are KEGG's general ones. This genome's genes are matched to them by orthology.
Only part of this genome's gene assignments is listed here.
Class: Metabolism > Carbohydrate metabolism

## Galactose degradation, Leloir pathway, galactose => alpha-D-glucose-1P (module M00632, complete in this genome)
1. D-Galactose <=> alpha-D-Galactose (R10619, EC 5.1.3.3). Catalysed by aldose 1-epimerase: LDL79_04990, LDL79_08795, LDL79_13960.
2. alpha-D-Galactose => alpha-D-Galactose 1-phosphate. ATP + alpha-D-Galactose <=> ADP + alpha-D-Galactose 1-phosphate (R01092, EC 2.7.1.6). Catalysed by galactokinase: galK (LDL79_04960).
3. alpha-D-Galactose 1-phosphate + UDP-glucose <=> UDP-alpha-D-galactose + D-Glucose 1-phosphate. UDP-glucose + alpha-D-Galactose 1-phosphate <=> D-Glucose 1-phosphate + UDP-alpha-D-galactose (R00955, EC 2.7.7.12). Catalysed by UDPglucose--hexose-1-phosphate uridylyltransferase: LDL79_04965.
4. UDP-alpha-D-galactose <=> UDP-glucose. UDP-glucose <=> UDP-alpha-D-galactose (R00291, EC 5.1.3.2). Catalysed by UDP-glucose 4-epimerase: galE (LDL79_04975).

## Further reactions
D-Tagatose 6-phosphate <=> D-Tagatose 1,6-bisphosphate. D-Tagatose 6-phosphate + ATP <=> D-Tagatose 1,6-bisphosphate + ADP (R03236, EC 2.7.1.11). Catalysed by 6-phosphofructokinase 1: pfkA (LDL79_12550).
D-Tagatose 6-phosphate <=> D-Tagatose 1,6-bisphosphate. CTP + D-Tagatose 6-phosphate <=> CDP + D-Tagatose 1,6-bisphosphate (R03237, EC 2.7.1.11). Catalysed by 6-phosphofructokinase 1: pfkA.
D-Tagatose 6-phosphate <=> D-Tagatose 1,6-bisphosphate. UTP + D-Tagatose 6-phosphate <=> UDP + D-Tagatose 1,6-bisphosphate (R03238, EC 2.7.1.11). Catalysed by 6-phosphofructokinase 1: pfkA.
D-Tagatose 6-phosphate <=> D-Tagatose 1,6-bisphosphate. ITP + D-Tagatose 6-phosphate <=> IDP + D-Tagatose 1,6-bisphosphate (R03239, EC 2.7.1.11). Catalysed by 6-phosphofructokinase 1: pfkA.
D-Galactose <=> D-Tagatose (R13545, EC 5.3.1.4). Catalysed by L-arabinose isomerase: araA (LDL79_13955).
Lactose => alpha-D-Glucose + D-Galactose. Lactose + H2O <=> alpha-D-Glucose + D-Galactose (R01678, EC 3.2.1.23). Catalysed by beta-galactosidase: LDL79_00215, LDL79_00245, LDL79_11830.
alpha-D-Glucose <=> alpha-D-Glucose 6-phosphate. ATP + alpha-D-Glucose <=> ADP + alpha-D-Glucose 6-phosphate (R01786, EC 2.7.1.2). Catalysed by glucokinase: LDL79_02415.
Galactan => D-Galactose. Galactan + H2O <=> D-Galactose + Galactan (R01105, EC 3.2.1.23). Catalysed by beta-galactosidase: LDL79_00215, LDL79_00245, LDL79_11830; beta-galactosidase: LDL79_10075.
Sucrose => D-Glucose + D-Fructose. Sucrose + H2O <=> D-Fructose + D-Glucose (R00801, EC 3.2.1.10, 3.2.1.20). Catalysed by oligo-1,6-glucosidase: LDL79_03395; alpha-glucosidase: LDL79_00755, LDL79_06055.

## Modules complete in this genome
Galactose degradation, Leloir pathway, galactose => alpha-D-glucose-1P (M00632)
UDP-Gal biosynthesis, Gal => UDP-Gal (M00554)
